Organism: Halosegnis sp. DT85, genome GCF_029338355.1 (Euryarchaeota); 8 of 12 orthologous groups of one pathway present.

- gch3, Archaeal GTP cyclohydrolase III (COG2429; EC 3.5.4.29): P2T37_RS00855 (WP_276236195.1, 252 aa), P2T37_RS13920 (WP_276234563.1, 252 aa)
- ArfB, 2-amino-5-formylamino-6-ribosylaminopyrimidin-4-one 5'-monophosphate deformylase (COG1402; EC 3.5.1.102): P2T37_RS07905 (WP_276236161.1, 235 aa), P2T37_RS10700 (WP_276233924.1, 251 aa), P2T37_RS11985 (WP_276234182.1, 256 aa)
- RibD2, 5-amino-6-(5-phosphoribosylamino)uracil reductase (COG1985; EC 1.1.1.193): P2T37_RS02000 (WP_276235075.1, 216 aa)
- RibB, 3,4-dihydroxy-2-butanone 4-phosphate synthase (COG0108; EC 4.1.99.12): P2T37_RS08600 (WP_276233496.1, 221 aa)
- RibE, 6,7-dimethyl-8-ribityllumazine synthase (COG0054; EC 2.5.1.78): P2T37_RS12605 (WP_276234305.1, 136 aa)
- RibC, Riboflavin synthase (COG0307; EC 2.5.1.9): P2T37_RS04775 (WP_276235641.1, 196 aa)
- RifK, Archaeal riboflavin kinase (COG1339; EC 2.7.1.161): P2T37_RS08605 (WP_276233497.1, 232 aa)
- RibL, FAD synthase (COG0615; EC 2.7.7.2): P2T37_RS12630 (WP_276234310.1, 141 aa)
Not found in this genome: ribA (COG0807), RibD1 (COG0117), RibCA (COG1731), RibF1 (COG0196)

Pathway or system: Riboflavin/FAD biosynthesis.
